# Fanconi anemia pathway - Labeo rohita (rohu)
KEGG pathway lroh03460
Organism: Labeo rohita (rohu) (Eukaryotes > Animals > Fishes > Cypriniformes)
Projected from a reference pathway through KEGG orthologs, so not all of it need apply to this organism.
Class: Genetic Information Processing > Replication and repair

The Fanconi anemia pathway is required for the efficient repair of damaged DNA, especially interstrand cross-links (ICLs). DNA ICL is directly recognized by FANCM and associated proteins, that recruit the FA core complex. The FA core complex monoubiquitinates FANCD2 and FANCI. The monoubiquitinated FANCD2/FANCI becomes an active form and interacts with a series of DNA repair proteins and facilitates downstream repair pathways. Fanconi anemia is caused by mutations in one of at least 13 FA genes and is characterized by congenital growth abnormalities, bone marrow failure and cancer predisposition.

## Interactions and regulation (reference wiring, genes placed by orthology)
Key: -> activation, -| inhibition, => induced expression, =| repressed expression, --- binding, -+- dissociation, ..> indirect effect, -/- lost interaction, ... state change.
The complex of atrip + atr phosphorylates fancm, fanca, fancg and fanci
fancm --- faap24; cenps/cenpx
faap24 --- telo2
telo2 -> atr
the complex of usp1 + wdr48b/wdr48a -| fancl
The complex of fancm + fancg + fancl + faap100 + fanca + ube2t + cenps/cenpx + fancc + faap24 + hes4/hes1 + fance + fancf ubiquitinates fanci and fancd2
fancd2 -> brca2; fan1
brca2 -> rad51
fan1 -> the complex of mlh1 + pms2
the complex of blm + rmi1 + rmi2 + top3a/top3b --- fancm; rpa1/rpa2/rpa3
brip1 --- the complex of palb2 + brca2
brip1 -> the complex of mlh1 + pms2
the complex of palb2 + brca2 -> rad51c

## Genes
atr (127152506): LOW QUALITY PROTEIN: serine/threonine-protein kinase ATR [K06640; EC 2.7.11.1]
atrip (127153150): ATR-interacting protein [K10905]
slx4 (127153463): LOW QUALITY PROTEIN: structure-specific endonuclease subunit SLX4 [K10484]
hes4 (127154292): hairy-related 9 [K06054]
wdr48b (127154338): WD repeat-containing protein 48 isoform X1 [K15361]
ube2t (127155327): ubiquitin-conjugating enzyme E2 T [K13960; EC 2.3.2.23]
wdr48a (127156025): WD repeat-containing protein 48a isoform X1 [K15361]
telo2 (127156115): telomere length regulation protein TEL2 homolog [K11137]
fancf (127156574): Fanconi anemia group F protein [K10893]
faap24 (127156579): Fanconi anemia core complex-associated protein 24 [K10898]
fanci (127156771): Fanconi anemia group I protein isoform X1 [K10895]
fanca (127161974): fanconi anemia group A protein [K10888]
cenpx (127162339): centromere protein X [K15360]
top3a (127162981): DNA topoisomerase 3-alpha [K03165; EC 5.6.2.1]
rmi2 (127163113): recQ-mediated genome instability protein 2 [K15365]
fancg (127164899): Fanconi anemia group G protein isoform X1 [K10894]
polk (127164933): DNA polymerase kappa isoform X1 [K03511; EC 2.7.7.7]
top3b (127165992): DNA topoisomerase 3-beta-1 [K03165; EC 5.6.2.1]
poli (127166044): DNA polymerase iota [K03510; EC 2.7.7.7]
cenps (127166865): centromere protein S [K11511]
fancd2 (127167254): Fanconi anemia group D2 protein [K10891]
usp1 (127167326): ubiquitin carboxyl-terminal hydrolase 1 [K11832; EC 3.4.19.12]
hes1 (127167473): hairy-related 6 [K06054]
poln (127167556): LOW QUALITY PROTEIN: DNA polymerase nu [K16618; EC 2.7.7.7]
slx1b (127168836): structure-specific endonuclease subunit SLX1 isoform X1 [K15078; EC 3.6.1.-]
mus81 (127168842): crossover junction endonuclease MUS81 [K08991; EC 3.1.22.-]
rmi1 (127169499): recQ-mediated genome instability protein 1 [K10990]
fancc (127169664): Fanconi anemia group C protein [K10890]
fance (127169987): Fanconi anemia group E protein [K10892]
rev1 (127170686): DNA repair protein REV1 isoform X1 [K03515; EC 2.7.7.-]
ercc1 (127171028): DNA excision repair protein ERCC-1 [K10849]
rad51c (127171904): DNA repair protein RAD51 homolog 3 [K10870]
palb2 (127172403): partner and localizer of BRCA2 [K10897]
ercc4 (127173850): DNA repair endonuclease XPF [K10848; EC 3.1.-.-]
faap100 (127174041): Fanconi anemia core complex-associated protein 100 [K10993]
pms2 (127174131): mismatch repair endonuclease PMS2 [K10858]
eme1 (127174238): crossover junction endonuclease EME1 [K10882; EC 3.1.22.-]
polh (127174792): DNA polymerase eta [K03509; EC 2.7.7.7]
fancl (127175149): E3 ubiquitin-protein ligase FANCL [K10606; EC 2.3.2.27]
mlh1 (127175320): DNA mismatch repair protein Mlh1 [K08734]
rpa1 (127177532): replication protein A 70 kDa DNA-binding subunit [K07466]
brip1 (127177582): LOW QUALITY PROTEIN: Fanconi anemia group J protein [K15362; EC 5.6.2.3]
brca2 (127177612): breast cancer type 2 susceptibility protein [K08775]
rpa2 (127178669): replication protein A 32 kDa subunit isoform X1 [K10739]
fancm (127179398): Fanconi anemia group M protein isoform X1 [K10896]
blm (127181226): recQ-like DNA helicase BLM isoform X1 [K10901; EC 5.6.2.4]
fan1 (127181230): fanconi-associated nuclease 1 [K15363; EC 3.1.21.-, 3.1.4.1]
rpa3 (127181619): replication protein A 14 kDa subunit [K10740]
rev3l (127182489): LOW QUALITY PROTEIN: DNA polymerase zeta catalytic subunit [K02350; EC 2.7.7.7]
rad51 (127183365): DNA repair protein RAD51 homolog 1 [K04482]

## Related pathways
Mismatch repair; Homologous recombination
